NAD biosynthesis in Citrobacter freundii CFNIH1

Genome GCA_000648515.1 (Gammaproteobacteria); 9 of 9 orthologous groups present.

- NadB, Aspartate oxidase (COG0029; EC 1.4.3.16): CFNIH1_24275 (AHY14537.1, 540 aa)
  L-aspartate + O2 = iminosuccinate + H2O2
- NadA, Quinolinate synthase (COG0379; EC 2.5.1.72): CFNIH1_13870 (AHY12558.1, 347 aa)
  iminosuccinate + dihydroxyacetone phosphate = quinolinate + phosphate + 2 H2O + H(+)
- NadC, Nicotinate-nucleotide pyrophosphorylase (COG0157; EC 2.4.2.19): CFNIH1_10240 (AHY11872.1, 297 aa)
  nicotinate beta-D-ribonucleotide + CO2 + diphosphate = quinolinate + 5-phospho-alpha-D-ribose 1-diphosphate + 2 H(+)
- PncB, Nicotinate phosphoribosyltransferase (COG1488; EC 6.3.4.21): CFNIH1_04490 (AHY10798.1, 496 aa), CFNIH1_14725 (AHY12725.1, 400 aa)
  5-phospho-alpha-D-ribose 1-diphosphate + nicotinate + ATP + H2O = nicotinate beta-D-ribonucleotide + ADP + phosphate + diphosphate
- NadD, Nicotinate mononucleotide adenylyltransferase (COG1057; EC 2.7.7.18): CFNIH1_13360 (AHY12472.1, 216 aa)
  nicotinate beta-D-ribonucleotide + ATP + H(+) = deamido-NAD(+) + diphosphate
- NadE, NAD+ synthase (COG0171; EC 6.3.1.5): CFNIH1_16520 (AHY13065.1, 276 aa)
  deamido-NAD(+) + NH4(+) + ATP = AMP + diphosphate + NAD(+) + H(+)
- NadR, Nicotinamide mononucleotide adenylyltransferase (COG1056; EC 2.7.7.1): CFNIH1_09665 (AHY11761.1, 410 aa)
  beta-nicotinamide D-ribonucleotide + ATP + H(+) = diphosphate + NAD(+)
- PncC, Nicotinamide mononucleotide deamidase (COG1546; EC 3.5.1.42): CFNIH1_00505 (AHY10053.1, 165 aa), CFNIH1_18735 (AHY13489.1, 171 aa)
  beta-nicotinamide D-ribonucleotide + H2O = nicotinate beta-D-ribonucleotide + NH4(+)
- NadR3, Ribosylnicotinamide kinase (COG3172; EC 2.7.1.22): CFNIH1_09665 (AHY11761.1, 410 aa)
  beta-nicotinamide D-riboside + ATP = beta-nicotinamide D-ribonucleotide + ADP + H(+)
